A KEGG organism pathway
Organism: Dehalogenimonas etheniformans (Prokaryotes > Bacteria > Chloroflexota > Dehalogenimonas)
Projected from a reference pathway through KEGG orthologs, so not all of it need apply to this organism.
Only part of this genome's gene assignments is listed here.

Reaction sequence 1
Step 1: UMP <=> UDP. ATP + UMP <=> ADP + UDP (R00158, EC 2.7.4.22). Catalysed by uridylate kinase: HX448_07855.
Step 2: UDP <=> UTP. ATP + UDP <=> ADP + UTP (R00156, EC 2.7.4.6). Catalysed by nucleoside-diphosphate kinase: ndk (HX448_00060).
Step 3: UTP => CTP. ATP + UTP + Ammonia <=> ADP + Orthophosphate + CTP (R00571, EC 6.3.4.2). Catalysed by CTP synthase: HX448_00880. Alternatively: ATP + UTP + L-Glutamine + H2O <=> ADP + Orthophosphate + CTP + L-Glutamate (R00573, EC 6.3.4.2). Catalysed by CTP synthase: HX448_00880.
Step 4: CTP <=> CDP. ATP + CDP <=> ADP + CTP (R00570, EC 2.7.4.6). Catalysed by nucleoside-diphosphate kinase: ndk.

Reaction sequence 2
Step 1: UDP => dUDP. dUDP + Thioredoxin disulfide + H2O <=> Thioredoxin + UDP (R02018, EC 1.17.4.1). Catalysed by ribonucleoside-diphosphate reductase alpha chain: HX448_01210, HX448_01255, HX448_02945, HX448_03215, HX448_03380, HX448_03445, HX448_04000, HX448_07565, HX448_09820, HX448_10025.
Step 2: dUDP <=> dUTP. ATP + dUDP <=> ADP + dUTP (R02331, EC 2.7.4.6). Catalysed by nucleoside-diphosphate kinase: ndk.
Step 3: dUTP => dUMP. dUTP + H2O <=> dUMP + Diphosphate (R02100, EC 3.6.1.23). Catalysed by dUTP diphosphatase: HX448_09055.
Step 4: dUMP => dTMP. dUMP + 5,10-Methylenetetrahydrofolate <=> Dihydrofolate + dTMP (R02101, EC 2.1.1.45). Catalysed by thymidylate synthase: HX448_05300. Alternatively: 5,10-Methylenetetrahydrofolate + dUMP + NADPH + H+ <=> Tetrahydrofolate + dTMP + NADP+ (R06613, EC 2.1.1.148). Catalysed by thymidylate synthase (FAD): thyX (HX448_03635).
Step 5: dTMP => dTDP. ATP + dTMP <=> ADP + dTDP (R02094, EC 2.7.4.9). Catalysed by dTMP kinase: tmk (HX448_06520).
Step 6: dTDP <=> dTTP. ATP + dTDP <=> ADP + dTTP (R02093, EC 2.7.4.6). Catalysed by nucleoside-diphosphate kinase: ndk.

Reaction sequence 3
Step 1: L-Glutamine => Carbamoyl phosphate. 2 ATP + L-Glutamine + HCO3- + H2O <=> 2 ADP + Orthophosphate + L-Glutamate + Carbamoyl phosphate (R00575, EC 6.3.5.5). Catalysed by carbamoyl-phosphate synthase large subunit: carB (HX448_08635); carbamoyl-phosphate synthase small subunit: carA (HX448_08630).
Step 2: Carbamoyl phosphate => N-Carbamoyl-L-aspartate. Carbamoyl phosphate + L-Aspartate <=> Orthophosphate + N-Carbamoyl-L-aspartate (R01397, EC 2.1.3.2). Catalysed by aspartate carbamoyltransferase catalytic subunit: HX448_08620.
Step 3: N-Carbamoyl-L-aspartate <=> (S)-Dihydroorotate. (S)-Dihydroorotate + H2O <=> N-Carbamoyl-L-aspartate (R01993, EC 3.5.2.3). Catalysed by dihydroorotase: HX448_08625.
Step 4: (S)-Dihydroorotate <=> Orotate. (S)-Dihydroorotate + NAD+ <=> Orotate + H+ + NADH (R01869, EC 1.3.1.14). Catalysed by dihydroorotate dehydrogenase (NAD+) catalytic subunit: HX448_02475.
Step 5: Orotate + 5-Phospho-alpha-D-ribose 1-diphosphate <=> Orotidine 5'-phosphate. Orotidine 5'-phosphate + Diphosphate <=> Orotate + 5-Phospho-alpha-D-ribose 1-diphosphate (R01870, EC 2.4.2.10). Catalysed by orotate phosphoribosyltransferase: HX448_08590.
Step 6: Orotidine 5'-phosphate => UMP. Orotidine 5'-phosphate <=> UMP + CO2 (R00965, EC 4.1.1.23). Catalysed by orotidine-5'-phosphate decarboxylase: pyrF (HX448_01535).

Reaction sequence 4
Step 1: ADP => dADP. dADP + Thioredoxin disulfide + H2O <=> Thioredoxin + ADP (R02017, EC 1.17.4.1). Catalysed by ribonucleoside-diphosphate reductase alpha chain: HX448_01210, HX448_01255, HX448_02945, HX448_03215, HX448_03380, HX448_03445, HX448_04000, HX448_07565, HX448_09820, HX448_10025.
Step 2: dADP => dATP. ATP + dADP <=> ADP + dATP (R01137, EC 2.7.4.6). Catalysed by nucleoside-diphosphate kinase: ndk.
Step 3: New starting compound: GDP => dGDP. dGDP + Thioredoxin disulfide + H2O <=> GDP + Thioredoxin (R02019, EC 1.17.4.1). Catalysed by ribonucleoside-diphosphate reductase alpha chain: HX448_01210, HX448_01255, HX448_02945, HX448_03215, HX448_03380, HX448_03445, HX448_04000, HX448_07565, HX448_09820, HX448_10025.
Step 4: dGDP => dGTP. ATP + dGDP <=> ADP + dGTP (R01857, EC 2.7.4.6). Catalysed by nucleoside-diphosphate kinase: ndk.
Step 5: New starting compound: CDP => dCDP. dCDP + Thioredoxin disulfide + H2O <=> Thioredoxin + CDP (R02024, EC 1.17.4.1). Catalysed by ribonucleoside-diphosphate reductase alpha chain: HX448_01210, HX448_01255, HX448_02945, HX448_03215, HX448_03380, HX448_03445, HX448_04000, HX448_07565, HX448_09820, HX448_10025.
Step 6: dCDP <=> dCTP. ATP + dCDP <=> ADP + dCTP (R02326, EC 2.7.4.6). Catalysed by nucleoside-diphosphate kinase: ndk.
Step 7: New starting compound: UDP => dUDP. Reaction R02018 (HX448_01210, HX448_01255, HX448_02945, HX448_03215, HX448_03380, HX448_03445, HX448_04000, HX448_07565, HX448_09820, HX448_10025), as in step 1 of reaction sequence 2.
Step 8: dUDP <=> dUTP. Reaction R02331 (ndk), as in step 2 of reaction sequence 2.

Further reactions
Uracil => UMP. UMP + Diphosphate <=> Uracil + 5-Phospho-alpha-D-ribose 1-diphosphate (R00966, EC 2.4.2.9). Catalysed by pyrimidine operon attenuation protein / uracil phosphoribosyltransferase: pyrR (HX448_08615).
UMP => Uridine. UMP + H2O <=> Uridine + Orthophosphate (R00963, EC 3.1.3.5). Catalysed by 5'/3'-nucleotidase: surE (HX448_06605).
dUMP => dUDP. ATP + dUMP <=> ADP + dUDP (R02098, EC 2.7.4.9). Catalysed by dTMP kinase: tmk.
dUMP => Deoxyuridine. dUMP + H2O <=> Deoxyuridine + Orthophosphate (R02102, EC 3.1.3.5). Catalysed by 5'/3'-nucleotidase: surE.
dTMP => Thymidine. dTMP + H2O <=> Thymidine + Orthophosphate (R01569, EC 3.1.3.5). Catalysed by 5'/3'-nucleotidase: surE.
dTTP => dTMP. dTTP + H2O <=> dTMP + Diphosphate (R11323, EC 3.6.1.9). Catalysed by nucleoside triphosphate diphosphatase: mazG (HX448_01825).
UTP => UMP. UTP + H2O <=> UMP + Diphosphate (R00662, EC 3.6.1.9). Catalysed by nucleoside triphosphate diphosphatase: mazG.
CTP => CMP. CTP + H2O <=> CMP + Diphosphate (R00515, EC 3.6.1.9). Catalysed by nucleoside triphosphate diphosphatase: mazG.
CMP => Cytidine. CMP + H2O <=> Cytidine + Orthophosphate (R00511, EC 3.1.3.5). Catalysed by 5'/3'-nucleotidase: surE.
dCMP => dUMP. dCMP + H2O <=> dUMP + Ammonia (R01663, EC 3.5.4.12). Catalysed by dCMP deaminase: HX448_01145.
dCMP => Deoxycytidine. dCMP + H2O <=> Deoxycytidine + Orthophosphate (R01664, EC 3.1.3.5). Catalysed by 5'/3'-nucleotidase: surE.
2'-Deoxy-5-hydroxymethylcytidine-5'-diphosphate => 2'-Deoxy-5-hydroxymethylcytidine-5'-triphosphate. 2'-Deoxy-5-hydroxymethylcytidine-5'-diphosphate + ATP <=> 2'-Deoxy-5-hydroxymethylcytidine-5'-triphosphate + ADP (R00139, EC 2.7.4.6). Catalysed by nucleoside-diphosphate kinase: ndk.
dCTP => dUTP. dCTP + H2O <=> dUTP + Ammonia (R02325, EC 3.5.4.13). Catalysed by dCTP deaminase: HX448_01705, HX448_04465.
2',3'-Cyclic UMP => 3'-UMP. 2',3'-Cyclic UMP + H2O <=> 3'-UMP (R03538, EC 3.1.4.16). Catalysed by 2',3'-cyclic-nucleotide 2'-phosphodiesterase: HX448_01435.
3'-UMP => Uridine. 3'-UMP + H2O <=> Uridine + Orthophosphate (R01877, EC 3.1.3.6). Catalysed by 5'/3'-nucleotidase: surE.
2',3'-Cyclic CMP => 3'-CMP. 2',3'-Cyclic CMP + H2O <=> 3'-CMP (R03929, EC 3.1.4.16). Catalysed by 2',3'-cyclic-nucleotide 2'-phosphodiesterase: HX448_01435.
3'-CMP => Cytidine. 3'-CMP + H2O <=> Cytidine + Orthophosphate (R02370, EC 3.1.3.6). Catalysed by 5'/3'-nucleotidase: surE.

Name of this pathway: Pyrimidine metabolism - Dehalogenimonas etheniformans
KEGG pathway deth00240
Class: Metabolism > Nucleotide metabolism

Modules complete in this genome
Pyrimidine ribonucleotide biosynthesis, UMP => UDP/UTP,CDP/CTP (M00052)
